L-proline biosynthesis in Polynucleobacter aenigmaticus

Class: Amino-acid biosynthesis. Proteins placed by automatic annotation (unreviewed entries).

Sub-pathway: L-glutamate 5-semialdehyde from L-glutamate
Step 1 of 2: glutamate 5-kinase (EC 2.7.2.11). Genes: proB (CBI30_08420, A0A254PVS5)
  L-glutamate + ATP = L-glutamyl 5-phosphate + ADP [RHEA:14877]
Step 2 of 2: glutamate-5-semialdehyde dehydrogenase (EC 1.2.1.41). Genes: proA (CBI30_09180, A0A254Q4A4)
  L-glutamate 5-semialdehyde + phosphate + NADP(+) = L-glutamyl 5-phosphate + NADPH + H(+) [RHEA:19541]

Sub-pathway: L-proline from L-glutamate 5-semialdehyde
Step 1 of 1: pyrroline-5-carboxylate reductase (EC 1.5.1.2). Genes: proC (CBI30_00480, A0A254QD08)
  L-proline + NADP(+) = (S)-1-pyrroline-5-carboxylate + NADPH + 2 H(+) [RHEA:14109]
  L-proline + NAD(+) = (S)-1-pyrroline-5-carboxylate + NADH + 2 H(+) [RHEA:14105]
